MapMan bin: RNA biosynthesis > RNA polymerase II-dependent transcription > transcription elongation > TFIIs transcription elongation factor
Species: Arabidopsis thaliana
Database: MapMan bin assignment (MapMan store resource 532)
Identifier: 15.3.5.6
Parent bin: RNA biosynthesis > RNA polymerase II-dependent transcription > transcription elongation

Genes assigned to this bin (1):
- TFIIS (transcript elongation factor IIS)
